Folate metabolism in Actinomyces johnsonii F0542
Subsystem of AGORA2 Actinomyces johnsonii F0542, a genome-scale metabolic model of Actinomyces johnsonii F0542, version 2.01. It holds 20 reactions and 13 genes.

reaction | equation | compartment | EC | gene rule | PMID
ADCS: 4-amino-4-deoxychorismate synthase | chorismate + L-glutamine -> 4-amino-4-deoxychorismate + L-glutamate | cytosol | 2.6.1.85 | HMPREF1979_RS09675 | -
DHFS: dihydrofolate synthase | ATP + Dihydropteroate + L-glutamate -> ADP + 7,8-Dihydrofolate + H+ + phosphate | cytosol | 6.3.2.12 | HMPREF1979_RS12180 and HMPREF1979_RS12180 | -
DHFOR2: dihydrofolate reductase | 7,8-Dihydrofolate + NADP+ <-> Folate + NADPH | cytosol | 1.5.1.3 | HMPREF1979_RS12930 or HMPREF1979_RS01335 | -
DHFR: Dihydrofolate Reductase | 7,8-Dihydrofolate + H+ + NADPH <-> NADP+ + 5,6,7,8-Tetrahydrofolate | cytosol | 1.5.1.3 | HMPREF1979_RS12930 or HMPREF1979_RS01335 | -
FPGS_tm: TetrahydrofolateL-glutamate gamma-ligase (ADP-forming) | ATP + L-glutamate + 5,6,7,8-Tetrahydrofolate -> ADP + H+ + phosphate + Tetrahydrofolyl-[Glu](2) | cytosol | 6.3.2.17 | HMPREF1979_RS12180 and HMPREF1979_RS12180 | -
FTHFL: Formate-Tetrahydrofolate Ligase | ATP + Formate + 5,6,7,8-Tetrahydrofolate -> 10-Formyltetrahydrofolate + ADP + phosphate | cytosol | 6.3.2.17 | HMPREF1979_RS00340 | -
FPGS7: Folylpolyglutamate Synthetase (10Fthf) | 10-Formyltetrahydrofolate + ATP + 4 L-glutamate -> 10-formyltetrahydrofolate-[Glu](5) + ADP + 3 H2O + H+ + phosphate | cytosol | 6.3.2.17 | HMPREF1979_RS12180 and HMPREF1979_RS12180 | -
FTHFD: formyltetrahydrofolate deformylase | 10-Formyltetrahydrofolate + H2O -> Formate + H+ + 5,6,7,8-Tetrahydrofolate | cytosol | 3.5.1.10 | HMPREF1979_RS12500 | -
MTHFC: Methenyltetrahydrofolate Cyclohydrolase | H2O + 5,10-Methenyltetrahydrofolate <-> 10-Formyltetrahydrofolate + H+ | cytosol | 3.5.4.9 | HMPREF1979_RS00340 or (HMPREF1979_RS13255 and HMPREF1979_RS13255) | -
DAPMDH: Meso-diaminopimelate D-dehydrogenase | meso-2,6-Diaminoheptanedioate + H2O + NADP+ <-> H+ + L-2-Amino-6-oxopimelate + NADPH + Ammonium | cytosol | 1.4.1.16 | HMPREF1979_RS00160 | -
DHPS: dihydropteroate synthase | 2-Amino-4-hydroxy-6-hydroxymethyl-7,8-dihydropteridine + 4-Aminobenzoate -> Dihydropteroate + H2O | cytosol | 2.5.1.15 | HMPREF1979_RS13740 | -
FTHFCL: 5-Formethyltetrahydrofolate Cyclo-Ligase | 5-formyltetrahydrofolate(2-) + ATP -> ADP + 5,10-Methenyltetrahydrofolate + phosphate | cytosol | 6.3.3.2 | HMPREF1979_RS09220 | -
MTHFD: Methylenetetrahydrofolate Dehydrogenase (NADP) | 5,10-Methylenetetrahydrofolate + NADP+ <-> 5,10-Methenyltetrahydrofolate + NADPH | cytosol | 1.5.1.5 | HMPREF1979_RS13255 and HMPREF1979_RS13255 | -
HPPK: 2-amino-4-hydroxy-6-hydroxymethyldihydropteridine diphosphokinase | 2-Amino-4-hydroxy-6-hydroxymethyl-7,8-dihydropteridine + ATP -> 2-Amino-4-hydroxy-6-hydroxymethyl-7,8-dihydropteridine diphosphate + AMP + H+ | cytosol | 2.7.6.3 | HMPREF1979_RS14645 | -
FOLD3: dihydropteroate synthase | 2-Amino-4-hydroxy-6-hydroxymethyl-7,8-dihydropteridine diphosphate + 4-Aminobenzoate -> Dihydropteroate + Diphosphate | cytosol | 2.5.1.15 | HMPREF1979_RS13740 | -
METFR: methylenetetrahydrofolate reductase NADPH2 | 5-Methyltetrahydrofolate + NADP+ <-> 2 H+ + 5,10-Methylenetetrahydrofolate + NADPH | cytosol | 1.5.1.20 | HMPREF1979_RS05055 | -
r0120: GTP 7, 8-8, 9-Dihydrolase | GTP + H2O -> Formamidopyrimidine nucleoside triphosphate | cytosol | 3.5.4.16 | HMPREF1979_RS13720 | -
r0775: Formamidopyrimidine Nucleoside Triphosphate 7, 8-8, 9-Dihydrolase | Formamidopyrimidine nucleoside triphosphate + H2O -> 2,5-Diaminopyrimidine nucleoside triphosphate + Formate + H+ | cytosol | 3.5.4.16 | HMPREF1979_RS13720 | -
r0777: GTP 7, 8-8, 9-Dihydrolase | 2,5-Diaminopyrimidine nucleoside triphosphate -> 2,5-Diamino-6-(5-triphosphoryl-3,4-trihydroxy-2-oxopentyl)- amino-4-oxopyrimidine | cytosol | 3.5.4.16 | HMPREF1979_RS13720 | -
r0708: 2-Amino-4-Hydroxy-6- (Erythro-1, 2, 3-Trihydroxypropyl) Dihydropteridine Triphosphate 7, 8-8, 9-Dihydrolase | 7,8-dihydroneopterin 3-triphosphate(4-) + H2O -> 2,5-Diamino-6-(5-triphosphoryl-3,4-trihydroxy-2-oxopentyl)- amino-4-oxopyrimidine | cytosol | 3.5.4.16 | HMPREF1979_RS13720 | -

Genes: HMPREF1979_RS09675, HMPREF1979_RS00160, HMPREF1979_RS12930, HMPREF1979_RS01335, HMPREF1979_RS12180, HMPREF1979_RS13740, HMPREF1979_RS09220, HMPREF1979_RS12500, HMPREF1979_RS00340, HMPREF1979_RS14645, HMPREF1979_RS05055, HMPREF1979_RS13255, HMPREF1979_RS13720